Fatty acid elongation - Clavelina lepadiformis (light-bulb sea squirt)
KEGG pathway clep00062
Organism: Clavelina lepadiformis (light-bulb sea squirt) (Eukaryotes > Animals > other Chordates > Tunicates)
Derived from the reference map by orthology, which does not show that the pathway is active here.
Only part of this genome's gene assignments is listed here.
Class: Metabolism > Lipid metabolism

Fatty acid elongation in mitochondria (module M00085, partly present):
(1) Acyl-CoA + Acetyl-CoA => 3-Oxoacyl-CoA. Acyl-CoA + Acetyl-CoA <=> CoA + 3-Oxoacyl-CoA (R00391, EC 2.3.1.16). Catalysed by acetyl-CoA acyltransferase 2: 143451717; acetyl-CoA acyltransferase: 143448308.
(2) 3-Oxoacyl-CoA <=> (3S)-3-Hydroxyacyl-CoA. (3S)-3-Hydroxyacyl-CoA + NAD+ <=> 3-Oxoacyl-CoA + NADH + H+ (R01778, EC 1.1.1.211, 1.1.1.35). Catalysed by 3-hydroxyacyl-CoA dehydrogenase: 143447912; enoyl-CoA hydratase / long-chain 3-hydroxyacyl-CoA dehydrogenase: 143450153.
(3) (3S)-3-Hydroxyacyl-CoA <=> trans-2,3-Dehydroacyl-CoA. (3S)-3-Hydroxyacyl-CoA <=> trans-2,3-Dehydroacyl-CoA + H2O (R02685, EC 4.2.1.17). Catalysed by enoyl-CoA hydratase: 143451497; enoyl-CoA hydratase / long-chain 3-hydroxyacyl-CoA dehydrogenase: 143450153.
(4) trans-2,3-Dehydroacyl-CoA => Acyl-CoA. Reaction R07162.
(5) From the substrate of step 1: Butanoyl-CoA + Acetyl-CoA => 3-Oxohexanoyl-CoA. Acetyl-CoA + Butanoyl-CoA <=> CoA + 3-Oxohexanoyl-CoA (R01177, EC 2.3.1.16). Catalysed by acetyl-CoA acyltransferase 2: 143451717; acetyl-CoA acyltransferase: 143448308.
(6) 3-Oxohexanoyl-CoA <=> (S)-Hydroxyhexanoyl-CoA. (S)-Hydroxyhexanoyl-CoA + NAD+ <=> 3-Oxohexanoyl-CoA + NADH + H+ (R04748, EC 1.1.1.211, 1.1.1.35). Catalysed by 3-hydroxyacyl-CoA dehydrogenase: 143447912; enoyl-CoA hydratase / long-chain 3-hydroxyacyl-CoA dehydrogenase: 143450153.
(7) (S)-Hydroxyhexanoyl-CoA <=> trans-Hex-2-enoyl-CoA. (S)-Hydroxyhexanoyl-CoA <=> trans-Hex-2-enoyl-CoA + H2O (R04749, EC 4.2.1.17). Catalysed by enoyl-CoA hydratase: 143451497; enoyl-CoA hydratase / long-chain 3-hydroxyacyl-CoA dehydrogenase: 143450153.
(8) trans-Hex-2-enoyl-CoA => Hexanoyl-CoA. Reaction R06985.
(9) Hexanoyl-CoA + Acetyl-CoA => 3-Oxooctanoyl-CoA. Hexanoyl-CoA + Acetyl-CoA <=> CoA + 3-Oxooctanoyl-CoA (R04747, EC 2.3.1.16). Catalysed by acetyl-CoA acyltransferase 2: 143451717; acetyl-CoA acyltransferase: 143448308.
(10) 3-Oxooctanoyl-CoA <=> (S)-3-Hydroxyoctanoyl-CoA. (S)-3-Hydroxyoctanoyl-CoA + NAD+ <=> 3-Oxooctanoyl-CoA + NADH + H+ (R04745, EC 1.1.1.211, 1.1.1.35). Catalysed by 3-hydroxyacyl-CoA dehydrogenase: 143447912; enoyl-CoA hydratase / long-chain 3-hydroxyacyl-CoA dehydrogenase: 143450153.
(11) (S)-3-Hydroxyoctanoyl-CoA <=> trans-Oct-2-enoyl-CoA. (S)-3-Hydroxyoctanoyl-CoA <=> trans-Oct-2-enoyl-CoA + H2O (R04746, EC 4.2.1.17). Catalysed by enoyl-CoA hydratase: 143451497; enoyl-CoA hydratase / long-chain 3-hydroxyacyl-CoA dehydrogenase: 143450153.
(12) trans-Oct-2-enoyl-CoA => Octanoyl-CoA. Reaction R03776.
(13) Octanoyl-CoA + Acetyl-CoA => 3-Oxodecanoyl-CoA. Octanoyl-CoA + Acetyl-CoA <=> CoA + 3-Oxodecanoyl-CoA (R03778, EC 2.3.1.16). Catalysed by acetyl-CoA acyltransferase 2: 143451717; acetyl-CoA acyltransferase: 143448308.
(14) 3-Oxodecanoyl-CoA <=> (S)-Hydroxydecanoyl-CoA. (S)-Hydroxydecanoyl-CoA + NAD+ <=> 3-Oxodecanoyl-CoA + NADH + H+ (R04743, EC 1.1.1.211, 1.1.1.35). Catalysed by 3-hydroxyacyl-CoA dehydrogenase: 143447912; enoyl-CoA hydratase / long-chain 3-hydroxyacyl-CoA dehydrogenase: 143450153.
(15) (S)-Hydroxydecanoyl-CoA <=> trans-Dec-2-enoyl-CoA. (S)-Hydroxydecanoyl-CoA <=> trans-Dec-2-enoyl-CoA + H2O (R04744, EC 4.2.1.17). Catalysed by enoyl-CoA hydratase: 143451497; enoyl-CoA hydratase / long-chain 3-hydroxyacyl-CoA dehydrogenase: 143450153.
(16) trans-Dec-2-enoyl-CoA => Decanoyl-CoA. Reaction R04753.
(17) Decanoyl-CoA + Acetyl-CoA => 3-Oxododecanoyl-CoA. Decanoyl-CoA + Acetyl-CoA <=> CoA + 3-Oxododecanoyl-CoA (R04742, EC 2.3.1.16). Catalysed by acetyl-CoA acyltransferase 2: 143451717; acetyl-CoA acyltransferase: 143448308.
(18) 3-Oxododecanoyl-CoA <=> (S)-3-Hydroxydodecanoyl-CoA. (S)-3-Hydroxydodecanoyl-CoA + NAD+ <=> 3-Oxododecanoyl-CoA + NADH + H+ (R04741, EC 1.1.1.211, 1.1.1.35). Catalysed by 3-hydroxyacyl-CoA dehydrogenase: 143447912; enoyl-CoA hydratase / long-chain 3-hydroxyacyl-CoA dehydrogenase: 143450153.
(19) (S)-3-Hydroxydodecanoyl-CoA <=> 2-trans-Dodecenoyl-CoA. (S)-3-Hydroxydodecanoyl-CoA <=> 2-trans-Dodecenoyl-CoA + H2O (R04170, EC 4.2.1.17). Catalysed by enoyl-CoA hydratase: 143451497; enoyl-CoA hydratase / long-chain 3-hydroxyacyl-CoA dehydrogenase: 143450153.
(20) 2-trans-Dodecenoyl-CoA => Lauroyl-CoA. Reaction R03856.
(21) Lauroyl-CoA + Acetyl-CoA => 3-Oxotetradecanoyl-CoA. Lauroyl-CoA + Acetyl-CoA <=> CoA + 3-Oxotetradecanoyl-CoA (R03858, EC 2.3.1.16). Catalysed by acetyl-CoA acyltransferase 2: 143451717; acetyl-CoA acyltransferase: 143448308.
(22) 3-Oxotetradecanoyl-CoA <=> (S)-3-Hydroxytetradecanoyl-CoA. (S)-3-Hydroxytetradecanoyl-CoA + NAD+ <=> 3-Oxotetradecanoyl-CoA + NADH (R04739, EC 1.1.1.211, 1.1.1.35). Catalysed by 3-hydroxyacyl-CoA dehydrogenase: 143447912; enoyl-CoA hydratase / long-chain 3-hydroxyacyl-CoA dehydrogenase: 143450153.
(23) (S)-3-Hydroxytetradecanoyl-CoA <=> trans-Tetradec-2-enoyl-CoA. (S)-3-Hydroxytetradecanoyl-CoA <=> trans-Tetradec-2-enoyl-CoA + H2O (R04740, EC 4.2.1.17). Catalysed by enoyl-CoA hydratase: 143451497; enoyl-CoA hydratase / long-chain 3-hydroxyacyl-CoA dehydrogenase: 143450153.
(24) trans-Tetradec-2-enoyl-CoA => Tetradecanoyl-CoA. Reaction R03989.
(25) Tetradecanoyl-CoA + Acetyl-CoA => 3-Oxopalmitoyl-CoA. Tetradecanoyl-CoA + Acetyl-CoA <=> CoA + 3-Oxopalmitoyl-CoA (R03991, EC 2.3.1.16). Catalysed by acetyl-CoA acyltransferase 2: 143451717; acetyl-CoA acyltransferase: 143448308.
(26) 3-Oxopalmitoyl-CoA <=> (S)-3-Hydroxyhexadecanoyl-CoA. (S)-3-Hydroxyhexadecanoyl-CoA + NAD+ <=> 3-Oxopalmitoyl-CoA + NADH + H+ (R04737, EC 1.1.1.211, 1.1.1.35). Catalysed by 3-hydroxyacyl-CoA dehydrogenase: 143447912; enoyl-CoA hydratase / long-chain 3-hydroxyacyl-CoA dehydrogenase: 143450153.
(27) (S)-3-Hydroxyhexadecanoyl-CoA <=> trans-Hexadec-2-enoyl-CoA. (S)-3-Hydroxyhexadecanoyl-CoA <=> trans-Hexadec-2-enoyl-CoA + H2O (R04738, EC 4.2.1.17). Catalysed by enoyl-CoA hydratase: 143451497; enoyl-CoA hydratase / long-chain 3-hydroxyacyl-CoA dehydrogenase: 143450153.
(28) trans-Hexadec-2-enoyl-CoA => Palmitoyl-CoA. Reaction R01278.

Further reactions:
* Palmitoyl-CoA => Hexadecanoic acid. Palmitoyl-CoA + H2O <=> CoA + Hexadecanoic acid (R01274, EC 3.1.2.2). Catalysed by acyl-coenzyme A thioesterase 1/2/4: 143463177; acyl-coenzyme A thioesterase 7: 143465885.
* Malonyl-CoA + Very-long-chain acyl-CoA => Very-long-chain 3-oxoacyl-CoA. Very-long-chain acyl-CoA + Malonyl-CoA <=> Very-long-chain 3-oxoacyl-CoA + CO2 + CoA (R10825, EC 2.3.1.199). Catalysed by elongation of very long chain fatty acids protein 7: 143459050.
* Very-long-chain 3-oxoacyl-CoA => Very-long-chain (3R)-3-hydroxyacyl-CoA. Very-long-chain (3R)-3-hydroxyacyl-CoA + NADP+ <=> Very-long-chain 3-oxoacyl-CoA + NADPH + H+ (R10826, EC 1.1.1.330). Catalysed by 17beta-estradiol 17-dehydrogenase / very-long-chain 3-oxoacyl-CoA reductase: 143445066, 143445068.
* Very-long-chain trans-2,3-dehydroacyl-CoA => Long-chain acyl-CoA. Very-long-chain acyl-CoA + NADP+ <=> Very-long-chain trans-2,3-dehydroacyl-CoA + NADPH + H+ (R10828, EC 1.3.1.93). Catalysed by very-long-chain enoyl-CoA reductase: 143458964.
* Long-chain acyl-CoA => Long-chain fatty acid. Long-chain acyl-CoA + H2O <=> Long-chain fatty acid + CoA (R09450, EC 3.1.2.2). Catalysed by acyl-coenzyme A thioesterase 1/2/4: 143463177; acyl-coenzyme A thioesterase 7: 143465885.
